Pentose phosphate pathway in Paragonimus heterotremus

Class: Carbohydrate degradation. Proteins placed by automatic annotation (unreviewed entries).

Sub-pathway: D-glyceraldehyde 3-phosphate and beta-D-fructose 6-phosphate from D-ribose 5-phosphate and D-xylulose 5-phosphate (non-oxidative stage)
Step 2 of 3: transaldolase (EC 2.2.1.2). Genes: PHET_08726 (A0A8J4TC72)
  D-sedoheptulose 7-phosphate + D-glyceraldehyde 3-phosphate = D-erythrose 4-phosphate + beta-D-fructose 6-phosphate [RHEA:17053]

Sub-pathway: D-ribulose 5-phosphate from D-glucose 6-phosphate (oxidative stage)
Step 1 of 3: glucose-6-phosphate dehydrogenase (NADP(+)) (EC 1.1.1.49); glucose-6-phosphate dehydrogenase [NAD(P)(+)] (EC 1.1.1.363). Genes: PHET_09067 (A0A8J4SM64)
  D-glucose 6-phosphate + NADP(+) = 6-phospho-D-glucono-1,5-lactone + NADPH + H(+) [RHEA:15841]
Step 2 of 3: 6-phosphogluconolactonase (EC 3.1.1.31). Genes: PHET_11952 (A0A8J4T0F6)
  6-phospho-D-glucono-1,5-lactone + H2O = 6-phospho-D-gluconate + H(+) [RHEA:12556]
Step 3 of 3: phosphogluconate dehydrogenase (NADP(+)-dependent, decarboxylating) (EC 1.1.1.44). Genes: PHET_08060 (A0A8J4SV73), PHET_11539 (A0A8J4WSD1)
  6-phospho-D-gluconate + NADP(+) = D-ribulose 5-phosphate + CO2 + NADPH [RHEA:10116]

Not placed at a step:
Other members. Genes: PHET_10213 (A0A8J4SSH1)
